GMP biosynthesis in Sphingomicrobium lutaoense

Class: Purine metabolism. Proteins placed by automatic annotation (unreviewed entries).

Sub-pathway: GMP from XMP (L-Gln route)
Step 1 of 1: GMP synthase (glutamine-hydrolyzing) (EC 6.3.5.2). Genes: guaA (FHS50_001410, A0A839Z2U6)
  XMP + L-glutamine + ATP + H2O = GMP + L-glutamate + AMP + diphosphate + 2 H(+) [RHEA:11680]
